Solute transport > channels > calcium-permeable channel (OSCA)
Eragrostis curvula, MapMan bin assignment (PLAZA 5.0)

Identifier: 24.3.7
Parent bin: Solute transport > channels

Genes assigned to this bin (12):
EJB05_00737, EJB05_55650, EJB05_15796, EJB05_35410, EJB05_14683, EJB05_08096, EJB05_23188, EJB05_36281, EJB05_04765, EJB05_05225, EJB05_43340, EJB05_18800
